Organism: Rattus norvegicus (translated from human by orthology)

Regulation collected from pathway and interaction resources:
- [this gene product] ([this gene product]) acts on [this gene product] [HINT, HPRD, ICELLNET, IntAct, Lit-BM-17, NetPath; PMID 16929097, 21982860, 25363763, 26483485, 33522633, 33742094, 35219398, 36180783, 37080973, 8018919, 35922511, 15467833]
- Insr acts on [this gene product] [Adhesome, HPRD, PhosphoPoint, REACH, Sparser; PMID 10805733, 11694516, 7592607, 7626603, 16919437]
- Ceacam6 acts on [this gene product] [CellPhoneDB, HPRD, LRdb, Lit-BM-17; PMID 11590190, 8018919, 21982860]
- Clec4m acts on [this gene product] [CellChatDB, CellPhoneDB, HPRD; PMID 16282604, 6246332, 16246332]
- Egfr activates [this gene product] [HPRD, PhosphoPoint, REACH, SPIKE, Sparser, Wang; PMID 15467833, 16919437]
- Src (Proto-oncogene tyrosine-protein kinase Src) activates [this gene product] [Adhesome, HPRD, NetworKIN, PhosphoPoint, PhosphoSite, SIGNOR, iPTMnet, phosphoELM; PMID 9867848, 17570479]
- A6JR44 acts on [this gene product] [Cellinker, Wojtowicz2020; PMID 32822567]
- Map3k10 (Mitogen-activated protein kinase kinase kinase 10) acts on [this gene product] [HPRD, HPRD-phos, PhosphoPoint, PhosphoSite, iPTMnet, phosphoELM; PMID 11850617]
- Mfap3l (Microfibrillar-associated protein 3-like) acts on [this gene product] [Cellinker, Wojtowicz2020; PMID 32822567]
- Sele acts on [this gene product] [CellChatDB, CellPhoneDB; PMID 1378450]
- Sox9 (Transcription factor SOX-9) activates [this gene product] [SPIKE, Wang; PMID 18794798]
- Signalling regulators without a cited paper, each activates [this gene product]: A0A8I6A2Z2, Ifng [Wang]; A6I681 [Cui2007, Wang]
- Sox9 (Transcription factor SOX-9) induces transcription of [this gene product] [ExTRI, NTNU.Curated, TFe, TRRUST, DoRothEA confidence A; PMID 18794798, 22209504]
- Usf2 induces transcription of [this gene product] [DoRothEA-A, ENCODE-distal, HTRI, HTRIdb, RegNetwork, TRED, TRRUST, DoRothEA confidence A; PMID 21050451, 8055923]
- Ctnnb1 induces transcription of [this gene product] [TFactS; PMID 12782598]
- Hnf4a induces transcription of [this gene product] [PAZAR, TRRUST, DoRothEA confidence A; PMID 8055923]
- Irf1 induces transcription of [this gene product] [DoRothEA-A, ENCODE-distal, ExTRI, HOCOMOCO, HTRI, HTRIdb, JASPAR, TRRUST, DoRothEA confidence A; PMID 21050451]
- Irf2 induces transcription of [this gene product] [HOCOMOCO, HTRI, HTRIdb, DoRothEA confidence C; PMID 21050451]
- Nfkb1 induces transcription of [this gene product] [TRRUST, DoRothEA confidence D; PMID 11306560]
- Rela induces transcription of [this gene product] [TRRUST, DoRothEA confidence D; PMID 11306560]
- Sp1 (Transcription factor Sp1) induces transcription of [this gene product] [ENCODE-distal, HTRI, HTRIdb, DoRothEA confidence D; PMID 21050451]
- Sp2 represses transcription of [this gene product] [ExTRI, TRRUST, DoRothEA confidence D; PMID 15126343]
- Phosphorylation at Tyr488 by Src [HPRD, KEA, PhosphoSite, SIGNOR, phosphoELM; PMID 17570479, 9867848]
- Phosphorylation at Ser503 by Map3k10 [HPRD, KEA, PhosphoSite, phosphoELM; PMID 11850617]; Prkca [PhosphoSite]
- Phosphorylation at Tyr513 by Src [HPRD, KEA, PhosphoSite, SIGNOR, phosphoELM; PMID 9867848]; Pik3ca [PhosphoSite]
- Binding partners, no direction known: A0A8I6A0U3 [HPRD, SPIKE; PMID 14522961, 16189514]; A0A8I6GI01 [Adhesome, HPRD, SPIKE, Wang; PMID 12108545, 9867848, 16189514]; A6J6G1 [Adhesome, Cui2007, HPRD, NetPath, SPIKE, Wang; PMID 11694516, 15467833, 16189514]; Flna [Adhesome, HPRD, Wang; PMID 16291724]; Itgb3 [Adhesome, InnateDB; PMID 11485912]; Ptpn6 [Adhesome, HPRD, InnateDB, SPIKE, Wang; PMID 18836450, 9867848, 16189514]; Tln1 [Adhesome, Wang; PMID 15687237]

Target: Ceacam1
Identifier: P16573
Protein name: Cell adhesion molecule CEACAM1